A KEGG organism pathway
Organism: Burkholderia latens (Prokaryotes > Bacteria > Betaproteobacteria > Burkholderia)
The steps and any description are KEGG's general ones. This genome's genes are matched to them by orthology.

## Reaction sequence 1
1. GTP => 2,5-Diamino-6-(5-phospho-D-ribosylamino)pyrimidin-4(3H)-one. GTP + 4 H2O <=> Formate + 2,5-Diamino-6-(5-phospho-D-ribosylamino)pyrimidin-4(3H)-one + 2 Orthophosphate (R00425, EC 3.5.4.25). Catalysed by GTP cyclohydrolase II: WK25_25940; 3,4-dihydroxy 2-butanone 4-phosphate synthase / GTP cyclohydrolase II: WK25_04465.
2. 2,5-Diamino-6-(5-phospho-D-ribosylamino)pyrimidin-4(3H)-one => 5-Amino-6-(5'-phosphoribosylamino)uracil. 2,5-Diamino-6-(5-phospho-D-ribosylamino)pyrimidin-4(3H)-one + H2O <=> 5-Amino-6-(5'-phosphoribosylamino)uracil + Ammonia (R03459, EC 3.5.4.26). Catalysed by diaminohydroxyphosphoribosylaminopyrimidine deaminase / 5-amino-6-(5-phosphoribosylamino)uracil reductase: WK25_04480.
3. 5-Amino-6-(5'-phosphoribosylamino)uracil => 5-Amino-6-(5'-phospho-D-ribitylamino)uracil. 5-Amino-6-(5'-phospho-D-ribitylamino)uracil + NADP+ <=> 5-Amino-6-(5'-phosphoribosylamino)uracil + NADPH + H+ (R03458, EC 1.1.1.193). Catalysed by diaminohydroxyphosphoribosylaminopyrimidine deaminase / 5-amino-6-(5-phosphoribosylamino)uracil reductase: WK25_04480.
4. 5-Amino-6-(5'-phospho-D-ribitylamino)uracil => 5-Amino-6-(1-D-ribitylamino)uracil. 5-Amino-6-(5'-phospho-D-ribitylamino)uracil + H2O <=> 5-Amino-6-(1-D-ribitylamino)uracil + Orthophosphate (R07280, EC 3.1.3.104). Catalysed by FMN hydrolase / 5-amino-6-(5-phospho-D-ribitylamino)uracil phosphatase: WK25_20855.
5. New starting compound: D-Ribulose 5-phosphate => L-3,4-Dihydroxybutan-2-one 4-phosphate. D-Ribulose 5-phosphate <=> L-3,4-Dihydroxybutan-2-one 4-phosphate + Formate (R07281, EC 4.1.99.12). Catalysed by 3,4-dihydroxy 2-butanone 4-phosphate synthase: WK25_13030; 3,4-dihydroxy 2-butanone 4-phosphate synthase / GTP cyclohydrolase II: WK25_04465.
6. 5-Amino-6-(1-D-ribitylamino)uracil + L-3,4-Dihydroxybutan-2-one 4-phosphate => 6,7-Dimethyl-8-(D-ribityl)lumazine. 5-Amino-6-(1-D-ribitylamino)uracil + L-3,4-Dihydroxybutan-2-one 4-phosphate <=> 6,7-Dimethyl-8-(D-ribityl)lumazine + 2 H2O + Orthophosphate (R04457, EC 2.5.1.78). Catalysed by 6,7-dimethyl-8-ribityllumazine synthase: WK25_04460.
7. 6,7-Dimethyl-8-(D-ribityl)lumazine => Riboflavin. 2 6,7-Dimethyl-8-(D-ribityl)lumazine <=> Riboflavin + 5-Amino-6-(1-D-ribitylamino)uracil (R00066, EC 2.5.1.9). Catalysed by riboflavin synthase: WK25_04475, WK25_21580.
8. Riboflavin => FMN. ATP + Riboflavin <=> ADP + FMN (R00549, EC 2.7.1.26). Catalysed by riboflavin kinase / FMN adenylyltransferase: WK25_12180.
9. FMN => FAD. ATP + FMN <=> Diphosphate + FAD (R00161, EC 2.7.7.2). Catalysed by riboflavin kinase / FMN adenylyltransferase: WK25_12180.

## Further reactions
* FMN => Riboflavin. FMN + H2O <=> Riboflavin + Orthophosphate (R00548, EC 3.1.3.102). Catalysed by FMN hydrolase / 5-amino-6-(5-phospho-D-ribitylamino)uracil phosphatase: WK25_20855.
* FMN => Reduced FMN. Reduced FMN + NAD+ <=> FMN + NADH + H+ (R05705, EC 1.5.1.36). Catalysed by flavin reductase (NADH): WK25_18270.
* Reduced FMN => Dimethylbenzimidazole. Reduced FMN + Oxygen <=> Dimethylbenzimidazole + D-Erythrose 4-phosphate + H2O (R09083, EC 1.13.11.79). Catalysed by 5,6-dimethylbenzimidazole synthase: WK25_03835.
* Dimethylallyl phosphate + Reduced FMN => Prenylated FMNH2. Dimethylallyl phosphate + Reduced FMN <=> Prenylated FMNH2 + Orthophosphate (R11225, EC 2.5.1.129). Catalysed by flavin prenyltransferase: WK25_00235.
* FMN => Reduced FMN. Reduced FMN + NADP+ <=> FMN + NADPH + H+ (R05706, EC 1.5.1.38). Catalysed by FMN reductase: WK25_18315, WK25_27965.
* Riboflavin => Reduced riboflavin. Reduced riboflavin + NAD+ <=> Riboflavin + NADH + H+ (R09750, EC 1.5.1.36). Catalysed by flavin reductase (NADH): WK25_18270.
* FAD => FADH2. FADH2 + NAD+ <=> FAD + NADH + H+ (R09748, EC 1.5.1.36). Catalysed by flavin reductase (NADH): WK25_18270.
* Dimethylallyl diphosphate => Dimethylallyl phosphate. Dimethylallyl diphosphate + H2O <=> Dimethylallyl phosphate + Orthophosphate (R12896, EC 3.6.1.-). Catalysed by ADP-ribose diphosphatase: WK25_10890.

This pathway is Riboflavin metabolism - Burkholderia latens.
KEGG pathway blat00740
Class: Metabolism > Metabolism of cofactors and vitamins

## Modules complete in this genome
* Riboflavin biosynthesis, plants and bacteria, GTP => riboflavin/FMN/FAD (M00125)
